Organism: Arabidopsis thaliana
Source: MapMan bin assignment (MapMan store resource 532)

Genes assigned to this bin (1):
- AT3G18940 (clast3-like protein)

MapMan bin: Protein homeostasis > ubiquitin-proteasome system > 26S proteasome > 20S core particle > assembly > PAC1-PAC2 assembly chaperone dimer > component PAC2
Identifier: 19.2.5.1.3.1.2
Parent bin: Protein homeostasis > ubiquitin-proteasome system > 26S proteasome > 20S core particle > assembly > PAC1-PAC2 assembly chaperone dimer
